Pathway: Porphyrin metabolism - Sphingomicrobium maritimum
KEGG pathway smat00860
Organism: Sphingomicrobium maritimum (Prokaryotes > Bacteria > Alphaproteobacteria > Sphingomicrobium)
Projected from a reference pathway through KEGG orthologs, so not all of it need apply to this organism.
Only part of this genome's gene assignments is listed here.
Class: Metabolism > Metabolism of cofactors and vitamins

Heme biosynthesis, plants and bacteria, glutamate => heme (module M00121, partly present)
Step 1: L-Glutamate => L-Glutamyl-tRNA(Glu). tRNA(Glu) + L-Glutamate + ATP <=> L-Glutamyl-tRNA(Glu) + Diphosphate + AMP (R05578, EC 6.1.1.17). Catalysed by glutamyl-tRNA synthetase: gltX (WJT74_03675), gltX (WJT74_10575).
Step 2: L-Glutamyl-tRNA(Glu) => (S)-4-Amino-5-oxopentanoate. Reaction R04109.
Step 3: (S)-4-Amino-5-oxopentanoate => 5-Aminolevulinate. Reaction R02272.
Step 4: 5-Aminolevulinate => Porphobilinogen. 2 5-Aminolevulinate <=> Porphobilinogen + 2 H2O (R00036, EC 4.2.1.24). Catalysed by porphobilinogen synthase: hemB (WJT74_01600).
Step 5: Porphobilinogen => Hydroxymethylbilane. 4 Porphobilinogen + H2O <=> Hydroxymethylbilane + 4 Ammonia (R00084, EC 2.5.1.61). Catalysed by hydroxymethylbilane synthase: hemC (WJT74_10960).
Step 6: Hydroxymethylbilane => Uroporphyrinogen III. Reaction R03165.
Step 7: Uroporphyrinogen III => Coproporphyrinogen III. Uroporphyrinogen III <=> Coproporphyrinogen III + 4 CO2 (R03197, EC 4.1.1.37). Catalysed by uroporphyrinogen decarboxylase: hemE (WJT74_10735).
Step 8: Coproporphyrinogen III => Protoporphyrinogen IX. Coproporphyrinogen III + Oxygen <=> Protoporphyrinogen IX + 2 CO2 + 2 H2O (R03220, EC 1.3.3.3). Catalysed by coproporphyrinogen III oxidase: hemF (WJT74_02865).
Step 9: Protoporphyrinogen IX => Protoporphyrin. Reaction R03222 or R09489 or R12605.
Step 10: Protoporphyrin => Heme. Protoporphyrin + Fe2+ <=> Heme + 2 H+ (R00310, EC 4.98.1.1). Catalysed by protoporphyrin/coproporphyrin ferrochelatase: hemH (WJT74_09490).

Further reactions
* Hydrogenobyrinate a,c diamide => Cob(II)yrinate a,c diamide. Hydrogenobyrinate a,c diamide + Cobalt ion + ATP + H2O <=> Cob(II)yrinate a,c diamide + Orthophosphate + ADP + H+ (R05227, EC 6.6.1.2). Catalysed by cobaltochelatase CobS: cobS (WJT74_09795); cobaltochelatase CobT: cobT (WJT74_09785).
* Coproporphyrin III => Fe-coproporphyrin III. Fe-coproporphyrin III + 2 H+ <=> Coproporphyrin III + Fe2+ (R11329, EC 4.99.1.9). Catalysed by protoporphyrin/coproporphyrin ferrochelatase: hemH.
* Glycine => 5-Aminolevulinate. Succinyl-CoA + Glycine <=> 5-Aminolevulinate + CoA + CO2 (R00830, EC 2.3.1.37). Catalysed by 5-aminolevulinate synthase: hemA (WJT74_03260).
* Uroporphyrinogen I => Coproporphyrinogen I. Uroporphyrinogen I <=> Coproporphyrinogen I + 4 CO2 (R04972, EC 4.1.1.37). Catalysed by uroporphyrinogen decarboxylase: hemE.
* Fe2+ => Fe3+. Oxygen + 4 Fe2+ + 4 H+ <=> 4 Fe3+ + 2 H2O (R00078, EC 1.16.3.1). Catalysed by bacterioferritin: bfr (WJT74_08545).
* Heme O => Heme A. Heme O + H2O + 2 Acceptor <=> Heme A + 2 Reduced acceptor (R07412, EC 1.17.99.9). Catalysed by heme a synthase: WJT74_06050.
